Organism: Erythranthe guttata

Inferred computationally, by protein orthology, from the curated rice pathway; names of forms and residue numbers follow that pathway's proteins.

Steps (the source gives no order):

(1) D-ononitol+galactinol->D-galactosylononitol+myo-inositol
Equation: D-ononitol + galactinol => D-galactosylononitol + myo-inositol
Location: cytosol
Where:
  galactinol = alpha-D-galactosyl-(1->3)-1D-myo-inositol

(2) D-pinitol+galactinol->galactopinitol A+myo-inositol
Equation: D-pinitol + galactinol => galactopinitol A + myo-inositol
Location: cytosol
Enzyme or catalyst: galactosyltransferase family, hexosyltransferase activity (EC 2.4.1)
Where:
  galactosyltransferase family = any of Homologues of galactosyltransferase family protein (LOC_OS06G07905.1), Homologues of galactosyltransferase (LOC_OS02G35870.1), Homologues of galactosyltransferase family protein (LOC_OS12G41956.1)
  Homologues of galactosyltransferase family protein (LOC_OS06G07905.1) = any of Migut.E01811.1, Migut.A00021.1
  Homologues of galactosyltransferase (LOC_OS02G35870.1) = any of Migut.N03324.1, Migut.M01750.1, Migut.C01199.1, Migut.M00439.1, Migut.L00557.1
  Homologues of galactosyltransferase family protein (LOC_OS12G41956.1) = any of Migut.D01886.1, Migut.L01364.1, Migut.I00108.1

Participating genes (10): Migut.A00021.1, Migut.C01199.1, Migut.D01886.1, Migut.E01811.1, Migut.I00108.1, Migut.L00557.1, Migut.L01364.1, Migut.M00439.1, Migut.M01750.1, Migut.N03324.1

These steps make up the pathway: Galactosylcyclitol biosynthesis
Plant Reactome R-MGU-1119341; GO: carbohydrate derivative biosynthetic process (GO:1901137)

Parent pathway: Secondary metabolism